A KEGG organism pathway
Organism: Pseudoalteromonas carrageenovora (Prokaryotes > Bacteria > other Gammaproteobacteria > Pseudoalteromonas)
Genes are placed on KEGG's reference pathway by orthology. The organism may not use every step.

Reaction sequence 1
Step 1: L-Aspartate => 4-Phospho-L-aspartate. ATP + L-Aspartate <=> ADP + 4-Phospho-L-aspartate (R00480, EC 2.7.2.4). Catalysed by aspartate kinase: PC2016_1272, PC2016_2644; bifunctional aspartokinase / homoserine dehydrogenase 1: PC2016_2545; bifunctional aspartokinase / homoserine dehydrogenase 2: PC2016_0338.
Step 2: 4-Phospho-L-aspartate => L-Aspartate 4-semialdehyde. L-Aspartate 4-semialdehyde + Orthophosphate + NADP+ <=> 4-Phospho-L-aspartate + NADPH + H+ (R02291, EC 1.2.1.11). Catalysed by aspartate-semialdehyde dehydrogenase: PC2016_2202, PC2016_3211.
Step 3: L-Aspartate 4-semialdehyde => (2S,4S)-4-Hydroxy-2,3,4,5-tetrahydrodipicolinate. L-Aspartate 4-semialdehyde + Pyruvate <=> (2S,4S)-4-Hydroxy-2,3,4,5-tetrahydrodipicolinate + H2O (R10147, EC 4.3.3.7). Catalysed by 4-hydroxy-tetrahydrodipicolinate synthase: PC2016_2976, PC2016_3343.
Step 4: (2S,4S)-4-Hydroxy-2,3,4,5-tetrahydrodipicolinate => 2,3,4,5-Tetrahydrodipicolinate. 2,3,4,5-Tetrahydrodipicolinate + NAD+ + H2O <=> (2S,4S)-4-Hydroxy-2,3,4,5-tetrahydrodipicolinate + NADH + H+ (R04198, EC 1.17.1.8). Catalysed by 4-hydroxy-tetrahydrodipicolinate reductase: PC2016_1247. Alternatively: 2,3,4,5-Tetrahydrodipicolinate + NADP+ + H2O <=> (2S,4S)-4-Hydroxy-2,3,4,5-tetrahydrodipicolinate + NADPH + H+ (R04199, EC 1.17.1.8). Catalysed by 4-hydroxy-tetrahydrodipicolinate reductase: PC2016_1247.
Step 5: 2,3,4,5-Tetrahydrodipicolinate => N-Succinyl-2-L-amino-6-oxoheptanedioate. Succinyl-CoA + 2,3,4,5-Tetrahydrodipicolinate + H2O <=> CoA + N-Succinyl-2-L-amino-6-oxoheptanedioate (R04365, EC 2.3.1.117). Catalysed by 2,3,4,5-tetrahydropyridine-2,6-dicarboxylate N-succinyltransferase: PC2016_2159, PC2016_2977.
Step 6: N-Succinyl-2-L-amino-6-oxoheptanedioate <=> N-Succinyl-LL-2,6-diaminoheptanedioate. N-Succinyl-LL-2,6-diaminoheptanedioate + 2-Oxoglutarate <=> N-Succinyl-2-L-amino-6-oxoheptanedioate + L-Glutamate (R04475, EC 2.6.1.17). Catalysed by acetylornithine/N-succinyldiaminopimelate aminotransferase: PC2016_2945, PC2016_3323.
Step 7: N-Succinyl-LL-2,6-diaminoheptanedioate => LL-2,6-Diaminoheptanedioate. N-Succinyl-LL-2,6-diaminoheptanedioate + H2O <=> Succinate + LL-2,6-Diaminoheptanedioate (R02734, EC 3.5.1.18). Catalysed by succinyl-diaminopimelate desuccinylase: PC2016_1377, PC2016_2323.
Step 8: LL-2,6-Diaminoheptanedioate <=> meso-2,6-Diaminoheptanedioate (R02735, EC 5.1.1.7). Catalysed by diaminopimelate epimerase: PC2016_3071.
Step 9: meso-2,6-Diaminoheptanedioate => L-Lysine. meso-2,6-Diaminoheptanedioate <=> L-Lysine + CO2 (R00451, EC 4.1.1.20). Catalysed by diaminopimelate decarboxylase: PC2016_2978, PC2016_3070.

Further reactions
- meso-2,6-Diaminoheptanedioate => UDP-N-acetylmuramoyl-L-alanyl-gamma-D-glutamyl-meso-2,6-diaminopimelate. ATP + UDP-N-acetylmuramoyl-L-alanyl-D-glutamate + meso-2,6-Diaminoheptanedioate <=> ADP + Orthophosphate + UDP-N-acetylmuramoyl-L-alanyl-gamma-D-glutamyl-meso-2,6-diaminopimelate (R02788, EC 6.3.2.13). Catalysed by UDP-N-acetylmuramoyl-L-alanyl-D-glutamate--2,6-diaminopimelate ligase: PC2016_0579.
- UDP-N-acetylmuramoyl-L-alanyl-gamma-D-glutamyl-meso-2,6-diaminopimelate => UDP-N-acetylmuramoyl-L-alanyl-D-glutamyl-6-carboxy-L-lysyl-D-alanyl-D-alanine. ATP + UDP-N-acetylmuramoyl-L-alanyl-gamma-D-glutamyl-meso-2,6-diaminopimelate + D-Alanyl-D-alanine <=> ADP + Orthophosphate + UDP-N-acetylmuramoyl-L-alanyl-D-glutamyl-6-carboxy-L-lysyl-D-alanyl-D-alanine (R04617, EC 6.3.2.10). Catalysed by UDP-N-acetylmuramoyl-tripeptide--D-alanyl-D-alanine ligase: PC2016_0580.
- L-Homoserine <=> L-Aspartate 4-semialdehyde. L-Homoserine + NAD+ <=> L-Aspartate 4-semialdehyde + NADH + H+ (R01773, EC 1.1.1.3). Catalysed by bifunctional aspartokinase / homoserine dehydrogenase 1: PC2016_2545; bifunctional aspartokinase / homoserine dehydrogenase 2: PC2016_0338.
- L-Homoserine <=> L-Aspartate 4-semialdehyde. L-Homoserine + NADP+ <=> L-Aspartate 4-semialdehyde + NADPH + H+ (R01775, EC 1.1.1.3). Catalysed by bifunctional aspartokinase / homoserine dehydrogenase 1: PC2016_2545; bifunctional aspartokinase / homoserine dehydrogenase 2: PC2016_0338.

Name of this pathway: Lysine biosynthesis - Pseudoalteromonas carrageenovora
KEGG pathway pcar00300
Class: Metabolism > Amino acid metabolism

Modules complete in this genome
- Lysine biosynthesis, succinyl-DAP pathway, aspartate => lysine (M00016)
